D-erythroascorbate biosynthesis in Sclerotinia sclerotiorum 1980 UF-70

Class: Cofactor biosynthesis. Proteins placed by automatic annotation (unreviewed entries).

Sub-pathway: dehydro-D-arabinono-1,4-lactone from D-arabinose
Step 2 of 2: D-arabinono-1,4-lactone oxidase (EC 1.1.3.37). Genes: SS1G_14188 (A7F9A7)
  D-arabinono-1,4-lactone + O2 = dehydro-D-arabinono-1,4-lactone + H2O2 + H(+) [RHEA:23756]
